A KEGG organism pathway
Organism: Aquila chrysaetos chrysaetos (golden eagle) (Eukaryotes > Animals > Birds > Accipitriformes)
Derived from the reference map by orthology, which does not show that the pathway is active here.

[Reactions]
- Capecitabine (JAN/USP/INN) => 5'-Deoxy-5-fluorocytidine. Capecitabine + H2O <=> 5'-Deoxy-5-fluorocytidine + 1-Pentanol + CO2 (R08220, EC 3.1.1.1). Catalysed by carboxylesterase 1: 115346185; carboxylesterase 2: 115345980.
- 5'-Deoxy-5-fluorocytidine => Doxifluridine (JP19/INN). 5'-Deoxy-5-fluorocytidine + H2O <=> 5'-Deoxy-5-fluorouridine + Ammonia (R08221, EC 3.5.4.5). Catalysed by cytidine deaminase: CDA (115343280).
- Doxifluridine (JP19/INN) => Fluorouracil (JP19/USP/INN). 5'-Deoxy-5-fluorouridine + Orthophosphate <=> 5-FU + 5-Deoxyribose-1-phosphate (R08222, EC 2.4.2.4). Catalysed by thymidine phosphorylase: TYMP (115342022).
- Fluorouracil (JP19/USP/INN) => 5,6-Dihydro-5-fluorouracil. 5-FU + NADPH + H+ <=> 5,6-Dihydro-5-fluorouracil + NADP+ (R08226, EC 1.3.1.2). Catalysed by dihydropyrimidine dehydrogenase (NADP+): DPYD (115349370).
- 5,6-Dihydro-5-fluorouracil => alpha-Fluoro-beta-ureidopropionic acid. 5,6-Dihydro-5-fluorouracil + H2O <=> alpha-Fluoro-beta-ureidopropionic acid (R08227, EC 3.5.2.2). Catalysed by dihydropyrimidinase: DPYS (115340692).
- alpha-Fluoro-beta-ureidopropionic acid => alpha-Fluoro-beta-alanine. alpha-Fluoro-beta-ureidopropionic acid + H2O <=> alpha-Fluoro-beta-alanine + CO2 + Ammonia (R08228, EC 3.5.1.6). Catalysed by beta-ureidopropionase: UPB1 (115345631).
- Fluorouracil (JP19/USP/INN) <=> 5-Fluorouridine. 5-FU + alpha-D-Ribose 1-phosphate <=> 5-Fluorouridine + Orthophosphate (R08229, EC 2.4.2.3). Catalysed by uridine phosphorylase: UPP1 (115340339), UPP2 (115342420).
- 5-Fluorouridine => 5-Fluorouridine monophosphate. 5-Fluorouridine + ATP <=> 5-Fluorouridine monophosphate + ADP (R08232, EC 2.7.1.48). Catalysed by uridine kinase: UCK1 (115335005), UCKL1 (115339220), UCK2 (115349364), 115350977.
- 5-Fluorouridine monophosphate => 5-Fluorouridine diphosphate. ATP + 5-Fluorouridine monophosphate <=> ADP + 5-Fluorouridine diphosphate (R11891, EC 2.7.4.14). Catalysed by UMP-CMP kinase: CMPK1 (115349068).
- 5-Fluorouridine diphosphate => 5-Fluorodeoxyuridine diphosphate. 5-Fluorodeoxyuridine diphosphate + Thioredoxin disulfide + H2O <=> 5-Fluorouridine diphosphate + Thioredoxin (R11893, EC 1.17.4.1). Catalysed by ribonucleoside-diphosphate reductase subunit M1: RRM1 (115353382); ribonucleoside-diphosphate reductase subunit M2: RRM2B (115340426), RRM2 (115351299).
- 5-Fluorodeoxyuridine diphosphate => 5-Fluorodeoxyuridine triphosphate. ATP + 5-Fluorodeoxyuridine diphosphate <=> ADP + 5-Fluorodeoxyuridine triphosphate (R11895, EC 2.7.4.6). Catalysed by nucleoside-diphosphate kinase: 115335732, NME3 (115335733), 115341320, 115341321, NME6 (115341543), NME7 (115343618).
- 5-Fluorodeoxyuridine triphosphate => 5-Fluorodeoxyuridine monophosphate. 5-Fluorodeoxyuridine triphosphate + H2O <=> 5-Fluorodeoxyuridine monophosphate + Diphosphate (R11896, EC 3.6.1.23). Catalysed by dUTP diphosphatase: DUT (115341939).
- 5-Fluorodeoxyuridine monophosphate => 5-Fluorodeoxyuridine diphosphate. ATP + 5-Fluorodeoxyuridine monophosphate <=> ADP + 5-Fluorodeoxyuridine diphosphate (R11892, EC 2.7.4.14). Catalysed by UMP-CMP kinase: CMPK1.
- 5-Fluorouridine diphosphate => 5-Fluorouridine triphosphate. ATP + 5-Fluorouridine diphosphate <=> ADP + 5-Fluorouridine triphosphate (R11894, EC 2.7.4.6). Catalysed by nucleoside-diphosphate kinase: 115335732, NME3, 115341320, 115341321, NME6, NME7.
- Fluorouracil (JP19/USP/INN) <=> Floxuridine (USP/INN). 5-FU + 2-Deoxy-D-ribose 1-phosphate <=> 5-Fluorodeoxyuridine + Orthophosphate (R08230, EC 2.4.2.4). Catalysed by thymidine phosphorylase: TYMP.
- Floxuridine (USP/INN) => 5-Fluorodeoxyuridine monophosphate. 5-Fluorodeoxyuridine + ATP <=> 5-Fluorodeoxyuridine monophosphate + ADP (R08233, EC 2.7.1.21). Catalysed by thymidine kinase: TK1 (115342239), TK2 (115345784).
- Fluorouracil (JP19/USP/INN) => 5-Fluorouridine monophosphate. 5-FU + 5-Phospho-alpha-D-ribose 1-diphosphate <=> 5-Fluorouridine monophosphate + Diphosphate (R08231, EC 2.4.2.10). Catalysed by uridine monophosphate synthetase: UMPS (115342997).
- Mercaptopurine (INN) => 6-Thiourate. 6-Mercaptopurine + 2 H2O + 2 Oxygen <=> 6-Thiourate + 2 Hydrogen peroxide (R08235, EC 1.17.3.2). Catalysed by xanthine dehydrogenase/oxidase: XDH (115350051).
- Mercaptopurine (INN) => 6-Methylmercaptopurine. 6-Mercaptopurine + S-Adenosyl-L-methionine <=> 6-Methylmercaptopurine + S-Adenosyl-L-homocysteine (R08236, EC 2.1.1.67). Catalysed by thiopurine S-methyltransferase: TPMT (115352968).
- 6-Methylmercaptopurine => 6-Methylthiopurine 5'-monophosphate ribonucleotide. 6-Methylmercaptopurine + 5-Phospho-alpha-D-ribose 1-diphosphate <=> 6-Methylthiopurine 5'-monophosphate ribonucleotide + Diphosphate (R08238, EC 2.4.2.8). Catalysed by hypoxanthine phosphoribosyltransferase: HPRT1 (115333639), 115346134.
- Mercaptopurine (INN) => 6-Thioinosine-5'-monophosphate. 6-Mercaptopurine + 5-Phospho-alpha-D-ribose 1-diphosphate <=> 6-Thioinosine-5'-monophosphate + Diphosphate (R08237, EC 2.4.2.8). Catalysed by hypoxanthine phosphoribosyltransferase: HPRT1, 115346134.
- 6-Thioinosine-5'-monophosphate => 6-Methylthiopurine 5'-monophosphate ribonucleotide. 6-Thioinosine-5'-monophosphate + S-Adenosyl-L-methionine <=> 6-Methylthiopurine 5'-monophosphate ribonucleotide + S-Adenosyl-L-homocysteine (R08239, EC 2.1.1.67). Catalysed by thiopurine S-methyltransferase: TPMT.
- 6-Thioinosine-5'-monophosphate => 6-Thioxanthine 5'-monophosphate. 6-Thioinosine-5'-monophosphate + NAD+ + H2O <=> 6-Thioxanthine 5'-monophosphate + NADH + H+ (R08240, EC 1.1.1.205). Catalysed by IMP dehydrogenase: IMPDH2 (115353695).
- 6-Thioxanthine 5'-monophosphate => 6-Thioguanosine monophosphate. 6-Thioxanthine 5'-monophosphate + ATP + L-Glutamine + H2O <=> 6-Thioguanosine monophosphate + AMP + Diphosphate + L-Glutamate (R08244, EC 6.3.5.2). Catalysed by GMP synthase (glutamine-hydrolysing): GMPS (115347085).
- 6-Thioguanosine monophosphate => 6-Methylthioguanosine monophosphate. 6-Thioguanosine monophosphate + S-Adenosyl-L-methionine <=> 6-Methylthioguanosine monophosphate + S-Adenosyl-L-homocysteine (R08246, EC 2.1.1.67). Catalysed by thiopurine S-methyltransferase: TPMT.
- 6-Mercaptopurine ribonucleoside triphosphate => 6-Thioinosine-5'-monophosphate. 6-Mercaptopurine ribonucleoside triphosphate + H2O <=> 6-Thioinosine-5'-monophosphate + Diphosphate (R08243, EC 3.6.1.66). Catalysed by XTP/dITP diphosphohydrolase: ITPA (115349073).
- Tioguanine (INN) => 6-Thioguanosine monophosphate. Thioguanine + 5-Phospho-alpha-D-ribose 1-diphosphate <=> 6-Thioguanosine monophosphate + Diphosphate (R08245, EC 2.4.2.8). Catalysed by hypoxanthine phosphoribosyltransferase: HPRT1, 115346134.
- Isoniazid (JP19/USP/INN) => N-Acetylisoniazid. Acetyl-CoA + Isoniazid <=> CoA + N-Acetylisoniazid (R08248, EC 2.3.1.5). Catalysed by arylamine N-acetyltransferase: 115345663, 115345664, 115345665.
- N-Acetylisoniazid => Isonicotinic acid + Acetylhydrazine. N-Acetylisoniazid + H2O <=> Acetylhydrazine + Isonicotinic acid (R08249, EC 3.1.1.1). Catalysed by carboxylesterase 1: 115346185.
- Acetylhydrazine => N,N'-Diacetylhydrazine. Acetyl-CoA + Acetylhydrazine <=> CoA + N,N'-Diacetylhydrazine (R08250, EC 2.3.1.5). Catalysed by arylamine N-acetyltransferase: 115345663, 115345664, 115345665.
- Hydrazine => Acetylhydrazine. Acetyl-CoA + Hydrazine <=> CoA + Acetylhydrazine (R11902, EC 2.3.1.5). Catalysed by arylamine N-acetyltransferase: 115345663, 115345664, 115345665.
- Hepatotoxins => R-S-Glutathione. Hepatotoxins + Glutathione <=> R-S-Glutathione (R11905, EC 2.5.1.18). Catalysed by glutathione S-transferase: 115335492, 115335494, 115345810, GSTT2B (115345915), MGST2 (115347154), GSTO1 (115348324), MGST3 (115348814), 115351286, 115351288, 115351289, 115351290, MGST1 (115352599).
- Isoniazid (JP19/USP/INN) => Hydrazine + Isonicotinic acid. Isoniazid + H2O <=> Isonicotinic acid + Hydrazine (R08251, EC 3.1.1.1). Catalysed by carboxylesterase 1: 115346185.
- Irinotecan (INN) => SN-38. Irinotecan + H2O <=> SN-38 + 1,4'-Bipiperidine-1'-carboxylic acid (R08255, EC 3.1.1.1). Catalysed by carboxylesterase 1: 115346185; carboxylesterase 2: 115345980.
- SN-38 => SN38 glucuronide. SN-38 + UDP-glucuronate <=> SN38 glucuronide + UDP (R08259, EC 2.4.1.17). Catalysed by glucuronosyltransferase: 115342546, 115343050, 115346626.
- SN38 glucuronide => SN-38. SN38 glucuronide + H2O <=> SN-38 + D-Glucuronate (R08260, EC 3.2.1.31). Catalysed by beta-glucuronidase: GUSB (115347136).
- NPC => SN-38. NPC + H2O <=> SN-38 + 4-Amino-1-piperidinecarboxylic acid (R08258, EC 3.1.1.1). Catalysed by carboxylesterase 1: 115346185; carboxylesterase 2: 115345980.
- Isoniazid (JP19/USP/INN) => Isonicotinoyl radical. Isoniazid + Hydrogen peroxide <=> Isonicotinoyl radical + Diimine + 2 H2O (R11906, EC 1.11.2.2). Catalysed by myeloperoxidase: 115347511, 115347673.

The pathway described above: Drug metabolism - other enzymes - Aquila chrysaetos chrysaetos (golden eagle)
KEGG pathway achc00983
Class: Metabolism > Xenobiotics biodegradation and metabolism
